# RNA biosynthesis > RNA polymerase II-dependent transcription > transcription co-activation > SAGA complex > DUB histone deubiquitinating module

Organism: Salvia bowleyana
Source: MapMan bin assignment (PLAZA 5.0)

RNA biosynthesis > RNA polymerase II-dependent transcription > transcription co-activation > SAGA complex > DUB histone deubiquitinating module > component UBP22 (2):
SalBow1G4409, SalBow8G5488

RNA biosynthesis > RNA polymerase II-dependent transcription > transcription co-activation > SAGA complex > DUB histone deubiquitinating module > component SUS1/ENY2 (2):
SalBow2G3427 SalBow7G1491

Identifier: 15.3.4.3.2
Parent bin: RNA biosynthesis > RNA polymerase II-dependent transcription > transcription co-activation > SAGA complex
Child terms with annotated genes: RNA biosynthesis > RNA polymerase II-dependent transcription > transcription co-activation > SAGA complex > DUB histone deubiquitinating module > component UBP22 (2); RNA biosynthesis > RNA polymerase II-dependent transcription > transcription co-activation > SAGA complex > DUB histone deubiquitinating module > component SUS1/ENY2 (2)
